One subsystem of Gut microbiome atlas model msp_0678, a genome-scale metabolic model of unclassified Ruminococcaceae (metagenomic species pangenome msp_0678): 8 reactions.
The model file names no subsystems; reactions are grouped by the subsystem or pathway that their identifiers have in BiGG, VMH, KEGG or MetaCyc, so a group may be only a fragment of its pathway.

reaction | equation | compartment | EC | gene rule | PMID
L-Tyrosine:2-oxoglutarate aminotransferase | 2-Oxoglutarate + L-Tyrosine <-> L-Glutamate + p-hydroxyphenylpyruvate | cytosol | 2.6.1.1, 2.6.1.1, 2.6.1.9, 2.6.1.5, 2.6.1.57, 2.6.1.9 | - | -
2-octaprenyl-6-hydroxyphenol methylase | S-Adenosyl-L-methionine + 2-Octaprenyl-6-hydroxyphenol -> S-Adenosyl-homocysteine + H+ + 2-Octaprenyl-6-methoxyphenol | cytosol | 2.1.1.64 | - | -
3-demethylubiquinone-9 3-o-methyltransferase | S-Adenosyl-L-methionine + 2-Octaprenyl-3-methyl-5-hydroxy-6-methoxy-1,4-benzoquinone <-> S-Adenosyl-homocysteine + Ubiquinone-8 | cytosol | 2.1.1.64 | - | -
S-adenosyl-L-methionine:3-polyprenylcatechol 1-O-methyltransferase | S-Adenosyl-L-methionine + 3-Polyprenylcatechol <-> S-Adenosyl-homocysteine + 2-Polyprenyl-6-methoxyphenol | cytosol | 2.1.1.- | - | -
rxn03397 | S-Adenosyl-L-methionine + 2-Octaprenyl-6-methoxy-1,4-benzoquinone -> S-Adenosyl-homocysteine + H+ + 2-Octaprenyl-3-methyl-6-methoxy-1,4-benzoquinone | cytosol | 2.1.1.- | - | -
rxn04674 | S-Adenosyl-L-methionine + Demethylphylloquinone -> S-Adenosyl-homocysteine + H+ + Vitamin K1 | cytosol | 2.1.1.- | - | -
s-adenosylmethione:2-demethylmenaquinol methyltransferase | S-Adenosyl-L-methionine + H+ + 2dmmq7 -> S-Adenosyl-homocysteine + mql7 | cytosol | 2.1.1.- | - | -
2-succinyl-6-hydroxy-2,4-cyclohexadiene-1-carboxylate synthase | 2-Succinyl-5-enolpyruvyl-6-hydroxy-3-cyclohexene-1-carboxylate -> Pyruvate + SHCHC | cytosol | 4.2.99.20 | - | -

Subsystem: Ubiquinone and other terpenoid-quinone biosynthesis